Organism: Mesocricetibacter intestinalis. Proteins placed by automatic annotation (unreviewed entries).

Member: preQ1 synthase (EC 1.7.1.13). Genes: queF (EDC45_0804, A0A4V3D9Z6)
  7-aminomethyl-7-carbaguanine + 2 NADP(+) = 7-cyano-7-carbaguanine + 2 NADPH + 3 H(+) [RHEA:13409]
Member: tRNA-guanosine(34) preQ1 transglycosylase (EC 2.4.2.29). Genes: tgt (EDC45_0435, A0A4R6VFK4)
  7-aminomethyl-7-carbaguanine + guanosine(34) in tRNA = 7-aminomethyl-7-carbaguanosine(34) in tRNA + guanine [RHEA:24104]
Member: S-adenosylmethionine:tRNA ribosyltransferase-isomerase (EC 2.4.99.17). Genes: queA (EDC45_1000, A0A4R6VCD1)
  7-aminomethyl-7-carbaguanosine(34) in tRNA + S-adenosyl-L-methionine = epoxyqueuosine(34) in tRNA + adenine + L-methionine + 2 H(+) [RHEA:32155]
Member: epoxyqueuosine reductase (EC 1.17.99.6). Genes: queH (EDC45_0394, A0A4R6VFG6)
  epoxyqueuosine(34) in tRNA + AH2 = queuosine(34) in tRNA + A + H2O [RHEA:32159]

Pathway: tRNA-queuosine biosynthesis (trna modification) in Mesocricetibacter intestinalis.
